EMBL GEMs Tenacibaculum ovolyticum DSM 18103: Glycine, serine, alanine, and threonine metabolism
Organism: Tenacibaculum ovolyticum DSM 18103
3 reactions and 2 genes.
The model file names no subsystems; reactions are grouped by the subsystem or pathway that their identifiers have in BiGG, VMH, KEGG or MetaCyc, so a group may be only a fragment of its pathway.

1. Glycine C acetyltransferase  irreversible, EC 2.3.1.37
   L-2-Amino-3-oxobutanoate + CoA => Acetyl-CoA + Glycine  (cytosol)
   Genes: WP_028889998.1

2. L-allo-Threonine Aldolase, EC 4.1.2.5
   L-Allo-threonine => Acetaldehyde + Glycine  (cytosol)
   Genes: WP_028889006.1

3. Threonine aldolase, EC 4.1.2.5
   L-Threonine => Acetaldehyde + Glycine  (cytosol)
   Genes: WP_028889006.1